Organism: Malus domestica
Source: MapMan bin assignment (PLAZA 5.0)

Subgroup 1 (2):
MD05G1186900, MD10G1174900

Subgroup 2 (1):
MD05G1126500

Subgroup 3 (2):
MD08G1192800, MD15G1381500

COP1-SPA subcomplex (8):
MD01G1076400, MD06G1037700, MD06G1101400, MD07G1145300, MD10G1328500, MD11G1247500, MD15G1405100, MD16G1272200

MapMan bin: Protein homeostasis > ubiquitin-proteasome system > ubiquitin-fold protein conjugation > Cullin-based ubiquitylation complexes > CUL4-DDB1 E3 ubiquitin ligase complexes > substrate adaptor activities
Identifier: 19.2.2.8.3.4
Parent bin: Protein homeostasis > ubiquitin-proteasome system > ubiquitin-fold protein conjugation > Cullin-based ubiquitylation complexes > CUL4-DDB1 E3 ubiquitin ligase complexes
Child terms with annotated genes: Protein homeostasis > ubiquitin-proteasome system > ubiquitin-fold protein conjugation > Cullin-based ubiquitylation complexes > CUL4-DDB1 E3 ubiquitin ligase complexes > substrate adaptor activities > substrate adaptor (OZS3) (2); Protein homeostasis > ubiquitin-proteasome system > ubiquitin-fold protein conjugation > Cullin-based ubiquitylation complexes > CUL4-DDB1 E3 ubiquitin ligase complexes > substrate adaptor activities > substrate adaptor (ABD1) (1); Protein homeostasis > ubiquitin-proteasome system > ubiquitin-fold protein conjugation > Cullin-based ubiquitylation complexes > CUL4-DDB1 E3 ubiquitin ligase complexes > substrate adaptor activities > substrate adaptor (ASG2) (2); Protein homeostasis > ubiquitin-proteasome system > ubiquitin-fold protein conjugation > Cullin-based ubiquitylation complexes > CUL4-DDB1 E3 ubiquitin ligase complexes > substrate adaptor activities > COP1-SPA substrate adaptor subcomplex (8)
